# RNA biosynthesis > transcriptional regulation > AP2/ERF  transcription factor superfamily > transcription factor (APD1)

Organism: Hordeum vulgare
Source: MapMan bin assignment (PLAZA 5.0)

Genes assigned to this bin (1):
- Horvu_MOREX_6H01G273600

Identifier: 15.5.7.4
Parent bin: RNA biosynthesis > transcriptional regulation > AP2/ERF  transcription factor superfamily
